# Ascorbate and aldarate metabolism - Crenobacter cavernae
KEGG pathway ccah00053
Organism: Crenobacter cavernae (Prokaryotes > Bacteria > Betaproteobacteria > Crenobacter)
Derived from the reference map by orthology, which does not show that the pathway is active here.
Class: Metabolism > Carbohydrate metabolism

UDP-GlcA/GalA biosynthesis, UDP-Glc => UDP-GlcA => UDP-GalA (module M00999, complete in this genome):
1) UDP-glucose => UDP-glucuronate. UDP-glucose + H2O + 2 NAD+ <=> UDP-glucuronate + 2 NADH + 2 H+ (R00286, EC 1.1.1.22). Catalysed by UDPglucose 6-dehydrogenase: DWG20_09810.
2) UDP-glucuronate <=> UDP-D-galacturonate (R01385, EC 5.1.3.6). Catalysed by UDP-glucuronate 4-epimerase: DWG20_05630.

Further reactions:
* D-Glucuronolactone <=> D-Glucarate. D-Glucuronolactone + NAD+ + 2 H2O <=> D-Glucarate + NADH + H+ (R02957, EC 1.2.1.3). Catalysed by aldehyde dehydrogenase (NAD+): DWG20_01485.
* 2,5-Dioxopentanoate <=> 2-Oxoglutarate. 2,5-Dioxopentanoate + NADP+ + H2O <=> 2-Oxoglutarate + NADPH + H+ (R00264, EC 1.2.1.3). Catalysed by aldehyde dehydrogenase (NAD+): DWG20_01485.

Modules complete in this genome:
* UDP-GlcA/GalA biosynthesis, UDP-Glc => UDP-GlcA => UDP-GalA (M00999)
